Organism: Populus trichocarpa
Source: MapMan bin assignment (PLAZA 5.0)

Co-translational insertion system (31):
LOC18095452 LOC18098010 LOC18101968 LOC18103368 LOC18104573 LOC18105174 LOC18106448 LOC18107208 LOC7453947 LOC7454329 LOC7454559 LOC7454597 LOC7454723 LOC7457578 LOC7462311 LOC7462510 LOC7465146 LOC7465965 LOC7467370 LOC7467986 LOC7468349 LOC7471995 LOC7472340 LOC7474918 LOC7487461
LOC7489441 LOC7490644 LOC7491965 LOC7493484 LOC7495791 Potri.009G001600

GET post-translational insertion system (6):
LOC7458637, LOC7460950, LOC7461738, LOC7469765, LOC7480461, LOC7496937

MapMan bin: Protein translocation > endoplasmic reticulum
Identifier: 23.3
Parent bin: Protein translocation
Child terms with annotated genes: Protein translocation > endoplasmic reticulum > co-translational insertion system (31); Protein translocation > endoplasmic reticulum > GET post-translational insertion system (6)
